A KEGG organism pathway
Organism: Natranaerobius thermophilus (Prokaryotes > Bacteria > Clostridia > Natranaerobius)
Projected from a reference pathway through KEGG orthologs, so not all of it need apply to this organism.

## Interactions and regulation (reference wiring, genes placed by orthology)
* Key: -> activation, -| inhibition, => induced expression, =| repressed expression, --- binding, -+- dissociation, ..> indirect effect, -/- lost interaction, ... state change.
* Nther_1938 [acrA]/Nther_1943 [acrA] --- Nther_1937 [acrB]/Nther_1942 [acrB]/Nther_2827 [acrB]

## Genes
* Nther_0233: N-acetylmuramoyl-L-alanine amidase [K01448; EC 3.5.1.28]
* Nther_0859: cell wall hydrolase/autolysin [K01448; EC 3.5.1.28]
* Nther_0885: N-acetylmuramoyl-L-alanine amidase [K01448; EC 3.5.1.28]
* Nther_1077: N-acetylmuramoyl-L-alanine amidase [K01448; EC 3.5.1.28]
* Nther_2183: N-acetylmuramoyl-L-alanine amidase [K01448; EC 3.5.1.28]
* Nther_2063: peptidase S1 and S6 chymotrypsin/Hap [K04771; EC 3.4.21.107]
* Nther_1938: efflux transporter, RND family, MFP subunit [K03585]
* Nther_1943: efflux transporter, RND family, MFP subunit [K03585]
* Nther_1937: acriflavin resistance protein [K18138]
* Nther_1942: acriflavin resistance protein [K18138]
* Nther_2827: acriflavin resistance protein [K18138]

The pathway described above: Cationic antimicrobial peptide (CAMP) resistance - Natranaerobius thermophilus
KEGG pathway nth01503
Class: Human Diseases > Drug resistance: antimicrobial
